Organism: Calamus simplicifolius
Source: MapMan bin assignment (PLAZA 5.0)

Genes assigned to this bin (1):
- CALSI_Maker00044468

MapMan bin: RNA processing > pre-mRNA splicing > U12-type-intron-specific minor spliceosome > U11/U12 small nuclear ribonucleoprotein particle (snRNP) > protein factor (U11/U12-65K)
Identifier: 16.2.4.2.4
Parent bin: RNA processing > pre-mRNA splicing > U12-type-intron-specific minor spliceosome > U11/U12 small nuclear ribonucleoprotein particle (snRNP)
